# O-Antigen nucleotide sugar biosynthesis - Lacinutrix sp. Bg11-31
KEGG pathway laci00541
Organism: Lacinutrix sp. Bg11-31 (Prokaryotes > Bacteria > Bacteroidota > Lacinutrix)
Projected from a reference pathway through KEGG orthologs, so not all of it need apply to this organism.
Class: Metabolism > Glycan biosynthesis and metabolism

[CMP-KDO biosynthesis, ribulose-5P => CMP-KDO (module M00063, complete in this genome)]
Step 1: D-Ribulose 5-phosphate <=> D-Arabinose 5-phosphate. D-Arabinose 5-phosphate <=> D-Ribulose 5-phosphate (R01530, EC 5.3.1.13). Catalysed by arabinose-5-phosphate isomerase: CW733_07875.
Step 2: D-Arabinose 5-phosphate => 3-Deoxy-D-manno-octulosonate 8-phosphate. 3-Deoxy-D-manno-octulosonate 8-phosphate + Orthophosphate <=> Phosphoenolpyruvate + D-Arabinose 5-phosphate + H2O (R03254, EC 2.5.1.55). Catalysed by 2-dehydro-3-deoxyphosphooctonate aldolase (KDO 8-P synthase): CW733_00990.
Step 3: 3-Deoxy-D-manno-octulosonate 8-phosphate => 3-Deoxy-D-manno-octulosonate. 3-Deoxy-D-manno-octulosonate 8-phosphate + H2O <=> 3-Deoxy-D-manno-octulosonate + Orthophosphate (R03350, EC 3.1.3.45). Catalysed by 3-deoxy-D-manno-octulosonate 8-phosphate phosphatase (KDO 8-P phosphatase): CW733_02620.
Step 4: 3-Deoxy-D-manno-octulosonate => CMP-3-deoxy-D-manno-octulosonate. CTP + 3-Deoxy-D-manno-octulosonate <=> Diphosphate + CMP-3-deoxy-D-manno-octulosonate (R03351, EC 2.7.7.38). Catalysed by 3-deoxy-manno-octulosonate cytidylyltransferase (CMP-KDO synthetase): kdsB (CW733_05460).

[dTDP-L-Rha biosynthesis, Glc-1P => dTDP-L-Rha (module M00793, complete in this genome)]
Step 1: D-Glucose 1-phosphate => dTDP-glucose. dTTP + D-Glucose 1-phosphate <=> Diphosphate + dTDP-glucose (R02328, EC 2.7.7.24). Catalysed by glucose-1-phosphate thymidylyltransferase: CW733_12570, rfbA (CW733_12815).
Step 2: dTDP-glucose => dTDP-4-oxo-6-deoxy-D-glucose. dTDP-glucose <=> dTDP-4-oxo-6-deoxy-D-glucose + H2O (R06513, EC 4.2.1.46). Catalysed by dTDP-glucose 4,6-dehydratase: CW733_12710, rfbB (CW733_12820).
Step 3: dTDP-4-oxo-6-deoxy-D-glucose <=> dTDP-4-dehydro-beta-L-rhamnose (R06514, EC 5.1.3.13). Catalysed by dTDP-4-dehydrorhamnose 3,5-epimerase: rfbC (CW733_12810).
Step 4: dTDP-4-dehydro-beta-L-rhamnose => dTDP-L-rhamnose. dTDP-L-rhamnose + NADP+ <=> dTDP-4-dehydro-beta-L-rhamnose + NADPH + H+ (R02777, EC 1.1.1.133). Catalysed by dTDP-4-dehydrorhamnose reductase: rfbD (CW733_12805).

[UDP-GalNAcA biosynthesis, UDP-GlcNAc => UDP-GalNAcA (module M01036, complete in this genome)]
Step 1: UDP-N-acetyl-alpha-D-glucosamine => UDP-N-acetyl-2-amino-2-deoxy-D-glucuronate. UDP-N-acetyl-alpha-D-glucosamine + 2 NAD+ + H2O <=> UDP-N-acetyl-2-amino-2-deoxy-D-glucuronate + 2 NADH + 2 H+ (R00421, EC 1.1.1.136). Catalysed by UDP-N-acetyl-D-glucosamine/UDP-N-acetyl-D-galactosamine dehydrogenase: CW733_12800.
Step 2: UDP-N-acetyl-2-amino-2-deoxy-D-glucuronate <=> UDP-N-acetyl-D-galactosaminuronic acid (R08706, EC 5.1.3.45). Catalysed by UDP-N-acetylglucosamine/UDP-N-acetyl-alpha-D-glucosaminouronate 4-epimerase: CW733_12780.
Step 3: From the substrate of step 1: UDP-N-acetyl-alpha-D-glucosamine <=> UDP-N-acetyl-D-galactosamine (R00418, EC 5.1.3.7). Catalysed by UDP-N-acetylglucosamine/UDP-N-acetyl-alpha-D-glucosaminouronate 4-epimerase: CW733_12780.
Step 4: UDP-N-acetyl-D-galactosamine => UDP-N-acetyl-D-galactosaminuronic acid. UDP-N-acetyl-D-galactosamine + 2 NAD+ + H2O <=> UDP-N-acetyl-D-galactosaminuronic acid + 2 NADH + 2 H+ (R06894, EC 1.1.1.-). Catalysed by UDP-N-acetyl-D-glucosamine/UDP-N-acetyl-D-galactosamine dehydrogenase: CW733_12800.

[CMP-Neu5Ac biosynthesis, bacteria, UDP-GlcNAc => CMP-Neu5Ac (module M00922, partly present)]
Step 1: UDP-N-acetyl-alpha-D-glucosamine => N-Acetyl-D-mannosamine. UDP-N-acetyl-alpha-D-glucosamine + H2O <=> N-Acetyl-D-mannosamine + UDP (R00414, EC 3.2.1.183). Catalysed by UDP-N-acetylglucosamine 2-epimerase (hydrolysing): neuC (CW733_07990).
Step 2: N-Acetyl-D-mannosamine => N-Acetylneuraminate. N-Acetylneuraminate + Orthophosphate <=> N-Acetyl-D-mannosamine + Phosphoenolpyruvate + H2O (R01804, EC 2.5.1.56). Catalysed by N-acetylneuraminate synthase: CW733_08000.
Step 3: N-Acetylneuraminate <=> CMP-N-acetylneuraminate. Reaction R01117. No gene is listed for this step.

[Further reactions]
UDP-glucose => UDP-glucuronate. UDP-glucose + H2O + 2 NAD+ <=> UDP-glucuronate + 2 NADH + 2 H+ (R00286, EC 1.1.1.22). Catalysed by UDPglucose 6-dehydrogenase: CW733_12715.
N-Acetyl-D-mannosamine 6-phosphate <=> N-Acetylneuraminate 9-phosphate. N-Acetylneuraminate 9-phosphate + Orthophosphate <=> N-Acetyl-D-mannosamine 6-phosphate + Phosphoenolpyruvate + H2O (R04435, EC 2.5.1.56). Catalysed by N-acetylneuraminate synthase: CW733_08000.
UDP-2-acetamido-2-deoxy-alpha-D-ribo-hex-3-uluronate => UDP-2-acetamido-3-amino-2,3-dideoxy-alpha-D-glucuronate. UDP-2-acetamido-2-deoxy-alpha-D-ribo-hex-3-uluronate + L-Glutamate <=> UDP-2-acetamido-3-amino-2,3-dideoxy-alpha-D-glucuronate + 2-Oxoglutarate (R10141, EC 2.6.1.98). Catalysed by UDP-2-acetamido-2-deoxy-ribo-hexuluronate aminotransferase: CW733_14910.
UDP-N-acetyl-alpha-D-glucosamine <=> UDP-N-acetyl-D-mannosamine (R00420, EC 5.1.3.14). Catalysed by UDP-N-acetylglucosamine 2-epimerase (non-hydrolysing): CW733_08085.
D-Mannose 1-phosphate <=> GDP-mannose. GTP + D-Mannose 1-phosphate <=> Diphosphate + GDP-mannose (R00885, EC 2.7.7.13). Catalysed by mannose-1-phosphate guanylyltransferase: CW733_08445.

[Modules complete in this genome]
CMP-KDO biosynthesis, ribulose-5P => CMP-KDO (M00063)
dTDP-L-Rha biosynthesis, Glc-1P => dTDP-L-Rha (M00793)
UDP-GalNAcA biosynthesis, UDP-GlcNAc => UDP-GalNAcA (M01036)
